Roseitalea-porphyridii (paromita98/RECONSTRUCTION-OF-GENOME-SCALE-METABOLIC-MODEL): glycine cleavage
Organism: Roseitalea porphyridii
10 reactions and 11 genes.

reaction | equation | compartment | EC | gene rule | PMID
pyruvate:NAD+ 2-oxidoreductase (CoA-acetylating) | Pyruvate + NAD + CoA -> CO2 + NADH + Acetyl-CoA | cytosol | 1.8.1.4, 1.6.4.3 | NZ_CP036532_1_907990_908997 or NZ_CP036532_1_1813985_1815412 or NZ_CP036532_1_2203680_2202325 or NZ_CP036532_1_66420_67700 or NZ_CP036532_1_68342_69742 or NZ_CP036532_1_858919_857582 or NZ_CP036532_1_909015_910295 or NZ_CP036532_1_910325_911689 | -
glycine synthase | NAD + Glycine + Tetrahydrofolate -> CO2 + NH3 + NADH + 5-10-Methylenetetrahydrofolate | cytosol | 1.4.4.2 | NZ_CP036532_1_2251241_2254078 or NZ_CP036532_1_1813985_1815412 or NZ_CP036532_1_2203680_2202325 or NZ_CP036532_1_2249727_2250806 or NZ_CP036532_1_68342_69742 or NZ_CP036532_1_858919_857582 or NZ_CP036532_1_910325_911689 | -
Dihydrolipoamide:NAD+ oxidoreductase | NAD + Dihydrolipoamide <-> H+ + NADH + Lipoamide | cytosol | 1.8.1.4, 1.6.4.3 | NZ_CP036532_1_1813985_1815412 or NZ_CP036532_1_2203680_2202325 or NZ_CP036532_1_68342_69742 or NZ_CP036532_1_858919_857582 or NZ_CP036532_1_910325_911689 | -
2-oxoadipate dehydrogenase complex | H+ + NAD + CoA + 2-Oxoadipate -> CO2 + NADH + Glutaryl-CoA | cytosol | 1.2.4.2 | NZ_CP036532_1_63415_66360 or NZ_CP036532_1_1813985_1815412 or NZ_CP036532_1_2203680_2202325 or NZ_CP036532_1_66420_67700 or NZ_CP036532_1_68342_69742 or NZ_CP036532_1_858919_857582 or NZ_CP036532_1_910325_911689 | -
S-Aminomethyldihydrolipoylprotein:(6S)-tetrahydrofolate aminomethyltransferase (ammonia-forming) | H2O + 5-10-Methenyltetrahydrofolate <-> H+ + 5-Formyltetrahydrofolate | cytosol | 2.1.2.10 | NZ_CP036532_1_2249727_2250806 | -
2-Oxoglutarate dehydrogenase complex | NAD + 2-Oxoglutarate + CoA -> CO2 + NADH + Succinyl-CoA | cytosol | 1.2.4.2 | NZ_CP036532_1_63415_66360 or NZ_CP036532_1_1813985_1815412 or NZ_CP036532_1_2203680_2202325 or NZ_CP036532_1_66420_67700 or NZ_CP036532_1_68342_69742 or NZ_CP036532_1_858919_857582 or NZ_CP036532_1_910325_911689 | -
enzyme N6-(dihydrolipoyl)lysine:NAD+ oxidoreductase | NAD + Dihydrolipoamide-E <-> H+ + NADH + Enzyme N6-(lipoyl)lysine | cytosol | 1.8.1.4, 1.6.4.3 | NZ_CP036532_1_1813985_1815412 or NZ_CP036532_1_2203680_2202325 or NZ_CP036532_1_68342_69742 or NZ_CP036532_1_858919_857582 or NZ_CP036532_1_910325_911689 | -
glycine:lipoylprotein oxidoreductase (decarboxylating and acceptor-aminomethylating) | H+ + Glycine + Lipoylprotein <-> CO2 + S-Aminomethyldihydrolipoylprotein | cytosol | 1.4.4.2 | NZ_CP036532_1_2251241_2254078 | -
S-aminomethyldihydrolipoylprotein:(6S)-tetrahydrofolate aminomethyltransferase (ammonia-forming) | Tetrahydrofolate + S-Aminomethyldihydrolipoylprotein -> NH3 + 5-10-Methylenetetrahydrofolate + Dihydrolipolprotein | cytosol | 2.1.2.10 | NZ_CP036532_1_2249727_2250806 | -
dihydrolipoylprotein:NAD+ oxidoreductase | NAD + Dihydrolipolprotein <-> H+ + NADH + Lipoylprotein | cytosol | 1.8.1.4, 1.6.4.3 | NZ_CP036532_1_1813985_1815412 or NZ_CP036532_1_2203680_2202325 or NZ_CP036532_1_68342_69742 or NZ_CP036532_1_858919_857582 or NZ_CP036532_1_910325_911689 | -